A KEGG organism pathway
Organism: Grus americana (Whooping crane) (Eukaryotes > Animals > Birds > other Neoaves)
The steps and any description are KEGG's general ones. This genome's genes are matched to them by orthology.
Only part of this genome's gene assignments is listed here.

## Reaction sequence 1 (genes listed for only part of it)
1) D-Ribulose 1,5-bisphosphate => 2-Phosphoglycolate + 3-Phospho-D-glycerate. Reaction R03140.
2) 2-Phosphoglycolate => Glycolate. 2-Phosphoglycolate + H2O <=> Glycolate + Orthophosphate (R01334, EC 3.1.3.18). Catalysed by phosphoglycolate phosphatase: PGP (129213487).
3) Glycolate + Oxygen <=> Glyoxylate + Hydrogen peroxide (R00475, EC 1.1.3.15). Catalysed by (S)-2-hydroxy-acid oxidase: HAO2 (129201968), HAO1 (129204770).
4) Hydrogen peroxide => Oxygen. 2 Hydrogen peroxide <=> Oxygen + 2 H2O (R00009, EC 1.11.1.6). Catalysed by catalase: CAT (129207564).
5) From the product of step 3: Glyoxylate + L-Glutamate => 2-Oxoglutarate + Glycine. Glycine + 2-Oxoglutarate <=> Glyoxylate + L-Glutamate (R00372, EC 2.6.1.44). Catalysed by alanine-glyoxylate transaminase / (R)-3-amino-2-methylpropionate-pyruvate transaminase: AGXT2 (129199259); alanine-glyoxylate transaminase / serine-glyoxylate transaminase / serine-pyruvate transaminase: AGXT (129209940).
Alternative to step 5: Glyoxylate => Glycine. L-Alanine + Glyoxylate <=> Pyruvate + Glycine (R00369, EC 2.6.1.44). Catalysed by alanine-glyoxylate transaminase / (R)-3-amino-2-methylpropionate-pyruvate transaminase: AGXT2; alanine-glyoxylate transaminase / serine-glyoxylate transaminase / serine-pyruvate transaminase: AGXT.
6) Glycine => L-Serine. 5,10-Methylenetetrahydrofolate + Glycine + H2O <=> Tetrahydrofolate + L-Serine (R00945, EC 2.1.2.1). Catalysed by glycine hydroxymethyltransferase: SHMT2 (129198165), SHMT1 (129213165).
7) L-Serine + Glyoxylate <=> Hydroxypyruvate + Glycine (R00588, EC 2.6.1.45). Catalysed by alanine-glyoxylate transaminase / serine-glyoxylate transaminase / serine-pyruvate transaminase: AGXT.
8) Hydroxypyruvate => D-Glycerate. D-Glycerate + NAD+ <=> Hydroxypyruvate + NADH + H+ (R01388, EC 1.1.1.81). Catalysed by glyoxylate/hydroxypyruvate reductase: GRHPR (129199133). Alternatively: D-Glycerate + NADP+ <=> Hydroxypyruvate + NADPH + H+ (R01392, EC 1.1.1.79, 1.1.1.81). Catalysed by glyoxylate/hydroxypyruvate reductase: GRHPR.
9) D-Glycerate => 3-Phospho-D-glycerate. Reaction R01514.
10) From the product of step 7: Glycine => Ammonia. Glycine + Tetrahydrofolate + NAD+ <=> 5,10-Methylenetetrahydrofolate + Ammonia + CO2 + NADH + H+ (R01221, EC 1.4.1.27). Catalysed by dihydrolipoyl dehydrogenase: DLD (129212818); glycine cleavage system T protein (aminomethyltransferase): AMT (129211330); glycine cleavage system H protein: GCSH (129212321).

## Reaction sequence 2 (genes listed for only part of it)
1) Acetyl-CoA + Oxaloacetate <=> Citrate. Citrate + CoA <=> Acetyl-CoA + H2O + Oxaloacetate (R00351, EC 2.3.3.1). Catalysed by citrate synthase: CS (129198148).
2) Citrate <=> cis-Aconitate. Citrate <=> cis-Aconitate + H2O (R01325, EC 4.2.1.3). Catalysed by aconitate hydratase: ACO1 (129199147), ACO2 (129201811).
3) cis-Aconitate <=> Isocitrate. Isocitrate <=> cis-Aconitate + H2O (R01900, EC 4.2.1.3). Catalysed by aconitate hydratase: ACO1, ACO2.
4) Isocitrate => Glyoxylate. Reaction R00479.
5) Acetyl-CoA + Glyoxylate => (S)-Malate. Reaction R00472 or R00473 then R10612.
6) (S)-Malate <=> Oxaloacetate. (S)-Malate + NAD+ <=> Oxaloacetate + NADH + H+ (R00342, EC 1.1.1.37). Catalysed by malate dehydrogenase: MDH1 (129204523); malate dehydrogenase: MDH2 (129215119).

## Reaction sequence 3 (genes listed for only part of it)
1) Propanoyl-CoA => (S)-Methylmalonyl-CoA. ATP + Propanoyl-CoA + HCO3- <=> ADP + Orthophosphate + (S)-Methylmalonyl-CoA (R01859, EC 6.4.1.3). Catalysed by propionyl-CoA carboxylase alpha subunit: PCCA (129204687); propionyl-CoA carboxylase beta subunit: PCCB (129210294).
2) (S)-Methylmalonyl-CoA => (R)-Methylmalonyl-CoA. Reaction R02765.
3) (R)-Methylmalonyl-CoA <=> Succinyl-CoA (R00833, EC 5.4.99.2). Catalysed by methylmalonyl-CoA mutase: MMUT (129204416).

## Further reactions
Acetyl-CoA => Acetoacetyl-CoA. 2 Acetyl-CoA <=> CoA + Acetoacetyl-CoA (R00238, EC 2.3.1.9). Catalysed by acetyl-CoA C-acetyltransferase: ACAT1 (129198902), ACAT2 (129204380).
Glycolate <=> Glyoxylate. Glycolate + NADP+ <=> Glyoxylate + NADPH + H+ (R00465, EC 1.1.1.79). Catalysed by glyoxylate/hydroxypyruvate reductase: GRHPR.
L-Glutamate => L-Glutamine. ATP + L-Glutamate + Ammonia <=> ADP + Orthophosphate + L-Glutamine (R00253, EC 6.3.1.2). Catalysed by glutamine synthetase: GLUL (129209282), 129215584.
Hydroxypyruvate <=> 2-Hydroxy-3-oxopropanoate (R01394, EC 5.3.1.22). Catalysed by hydroxypyruvate isomerase: HYI (129209260).
D-Glycerate => 2-Phospho-D-glycerate. D-Glycerate + ATP <=> 2-Phospho-D-glycerate + ADP (R08572, EC 2.7.1.165). Catalysed by glycerate 2-kinase: GLYCTK (129211215).
Acetate => Acetyl-CoA. ATP + Acetate + CoA <=> AMP + Diphosphate + Acetyl-CoA (R00235, EC 6.2.1.1). Catalysed by acetyl-CoA synthetase: ACSS1 (129204029), 129206838, ACSS2 (129214054).
4-Hydroxy-2-oxoglutarate <=> Pyruvate + Glyoxylate (R00470, EC 4.1.3.16). Catalysed by 4-hydroxy-2-oxoglutarate aldolase: HOGA1 (129208621).

Name of this pathway: Glyoxylate and dicarboxylate metabolism - Grus americana (Whooping crane)
KEGG pathway game00630
Class: Metabolism > Carbohydrate metabolism
